One subsystem of EMBL GEMs Dysgonomonas macrotermitis DSM 27370, a genome-scale metabolic model of Dysgonomonas macrotermitis DSM 27370: 35 reactions and 16 genes.
The model file names no subsystems; reactions are grouped by the subsystem or pathway that their identifiers have in BiGG, VMH, KEGG or MetaCyc, so a group may be only a fragment of its pathway.

- Acetaldehyde [extracellular space] ⇌ Acetaldehyde [cytosol]. Acetaldehyde reversible transport, spontaneous (no gene).
- Adenine [extracellular space] + H+ [extracellular space] → Adenine [cytosol] + H+ [cytosol]. Adenine transport in via proton symport, encoded by WP_062183321.1.
- 2-Oxoglutarate [extracellular space] + H+ [extracellular space] ⇌ 2-Oxoglutarate [cytosol] + H+ [cytosol]. 2 oxoglutarate reversible transport via symport, encoded by WP_070808574.1.
- D Arabinose [extracellular space] ⇌ D Arabinose [cytosol]. D arabinose reversible transport, no gene assigned.
- L-Arginine [extracellular space] + H+ [extracellular space] → L-Arginine [cytosol] + H+ [cytosol]. L arganine reversible transport via proton symport, encoded by WP_062179145.1.
- Choline [extracellular space] + H+ [extracellular space] ⇌ Choline [cytosol] + H+ [cytosol]. Choline transport via proton symport, no gene assigned.
- CO2 [extracellular space] ⇌ CO2 [cytosol]. CO2 transporter via diffusion, spontaneous (no gene).
- Deoxyadenosine [extracellular space] + H+ [extracellular space] → Deoxyadenosine [cytosol] + H+ [cytosol]. Deoxyadenosine transport in via proton symport, encoded by WP_062177671.1.
- Deoxycytidine [extracellular space] + H+ [extracellular space] → Deoxycytidine [cytosol] + H+ [cytosol]. Deoxycytidine transport in via proton symport, encoded by WP_062177671.1.
- Deoxyguanosine [extracellular space] + H+ [extracellular space] → Deoxyguanosine [cytosol] + H+ [cytosol]. Deoxyguanosine transport in via proton symport, encoded by WP_062177671.1.
- Deoxyinosine [extracellular space] + H+ [extracellular space] → Deoxyinosine [cytosol] + H+ [cytosol]. Deoxyinosine transport in via proton symport, encoded by WP_062177671.1.
- H+ [extracellular space] + D-Lactate [extracellular space] ⇌ H+ [cytosol] + D-Lactate [cytosol]. D lactate transport via proton symport, encoded by WP_073357274.1.
- Deoxyuridine [extracellular space] + H+ [extracellular space] → Deoxyuridine [cytosol] + H+ [cytosol]. Deoxyuridine transport in via proton symport, encoded by WP_062177671.1.
- Ethanolamine [extracellular space] ⇌ Ethanolamine [cytosol]. Ethanolamine transport via diffusion  extracellular, no gene assigned.
- L-Fucose [extracellular space] + H+ [extracellular space] ⇌ L-Fucose [cytosol] + H+ [cytosol]. L-fucose transport via proton symport, no gene assigned.
- D-Glucose [extracellular space] + H+ [extracellular space] → D-Glucose [cytosol] + H+ [cytosol]. D-glucose transport in via proton symport, encoded by WP_062179656.1.
- D-Glyceraldehyde [extracellular space] ⇌ D-Glyceraldehyde [cytosol]. Glyceraldehyde facilitated diffusion, no gene assigned.
- Guanosine [extracellular space] + H+ [extracellular space] → Guanosine [cytosol] + H+ [cytosol]. Guanosine transport in via proton symport, encoded by WP_062177671.1.
- Reduced glutathione [extracellular space] → Reduced glutathione [cytosol]. Glutathione transport, no gene assigned.
- Guanine [extracellular space] + H+ [extracellular space] → Guanine [cytosol] + H+ [cytosol]. Guanine reversible transport via proton symport, encoded by WP_062183321.1.
- H2O [extracellular space] ⇌ H2O [cytosol]. H2O transport via diffusion, encoded by WP_062180558.1 (can also be spontaneous).
- Hydrogen sulfide [extracellular space] ⇌ Hydrogen sulfide [cytosol]. H2St, spontaneous (no gene).
- H+ [extracellular space] + L-Idonate [extracellular space] ⇌ H+ [cytosol] + L-Idonate [cytosol]. L-idonate transport via proton symport, reversible (EC 3.6.3), encoded by WP_062178127.1.
- H+ [extracellular space] + Potassium [extracellular space] → H+ [cytosol] + Potassium [cytosol]. Potassium reversible transport  via proton symport, encoded by WP_062179393.1 or WP_062182857.1 or WP_062184585.1.
- H+ [extracellular space] + Lactose [extracellular space] ⇌ H+ [cytosol] + Lactose [cytosol]. Lactose transport via proton symport, no gene assigned.
- Sodium [cytosol] + H+ [extracellular space] → H+ [cytosol] + Sodium [extracellular space]. Sodium proton antiporter  HNA is 11, encoded by WP_062183031.1 or WP_062183183.1.
- Ammonium [extracellular space] ⇌ Ammonium [cytosol]. Ammonia reversible transport, spontaneous (no gene).
- O2 [extracellular space] ⇌ O2 [cytosol]. O2 transport  diffusion, spontaneous (no gene).
- H+ [extracellular space] + Phosphate [extracellular space] ⇌ H+ [cytosol] + Phosphate [cytosol]. Phosphate reversible transport via symport, encoded by WP_062175511.1.
- Pyridoxine [extracellular space] ⇌ Pyridoxine [cytosol]. Pyridoxine transport via diffusion, no gene assigned.
- 2 Sodium [extracellular space] + Sulfate [extracellular space] → 2 Sodium [cytosol] + Sulfate [cytosol]. SO4t4 2, encoded by WP_062183368.1.
- Spermidine [cytosol] + H+ [extracellular space] → H+ [cytosol] + Spermidine [extracellular space]. Spermidine transport out via proton antiport, encoded by WP_062176983.1.
- H+ [extracellular space] + Thiamin [extracellular space] → H+ [cytosol] + Thiamin [cytosol]. Thiamine transport in via proton symport, no gene assigned.
- H+ [extracellular space] + Uridine [extracellular space] → H+ [cytosol] + Uridine [cytosol]. Uridine transport in via proton symport, encoded by WP_062177671.1.
- H+ [extracellular space] + Xanthosine [extracellular space] ⇌ H+ [cytosol] + Xanthosine [cytosol]. Xanthosine transport in via proton symport, encoded by WP_062177671.1.

Subsystem: Transport, extracellular